L-tryptophan biosynthesis in Marinactinospora thermotolerans DSM 45154

Class: Amino-acid biosynthesis. Proteins placed by automatic annotation (unreviewed entries).

Sub-pathway: L-tryptophan from chorismate
Step 1 of 5: anthranilate synthase (EC 4.1.3.27). Genes: SAMN02745673_00292 (A0A1T4KBK3)
  chorismate + L-glutamine = anthranilate + pyruvate + L-glutamate + H(+) [RHEA:21732]
Step 2 of 5: anthranilate phosphoribosyltransferase (EC 2.4.2.18). Genes: trpD (SAMN02745673_01074, A0A1T4MEM7)
  N-(5-phospho-beta-D-ribosyl)anthranilate + diphosphate = 5-phospho-alpha-D-ribose 1-diphosphate + anthranilate [RHEA:11768]
Step 4 of 5: indole-3-glycerol-phosphate synthase (EC 4.1.1.48). Genes: trpC (SAMN02745673_00512, A0A1T4KS19)
  1-(2-carboxyphenylamino)-1-deoxy-D-ribulose 5-phosphate + H(+) = (1S,2R)-1-C-(indol-3-yl)glycerol 3-phosphate + CO2 + H2O [RHEA:23476]
Step 5 of 5: tryptophan synthase (EC 4.2.1.20). Genes: trpB (SAMN02745673_00511, A0A1T4KRS7), trpA (SAMN02745673_00510, A0A1T4KRW3)
  (1S,2R)-1-C-(indol-3-yl)glycerol 3-phosphate + L-serine = D-glyceraldehyde 3-phosphate + L-tryptophan + H2O [RHEA:10532]
